Organism: Mus musculus
Source: Rat Genome Database disease ontology annotations
Evidence codes: ISO sequence orthology

Genes annotated directly (1):
- Ptger2 (prostaglandin E receptor 2 (subtype EP2)): treatment, ISO PMID:29982796

Disease: secondary hyperparathyroidism of renal origin
Identifier: DOID:12465
Synonyms: hyperparathyroidism due to renal insufficiency
Parent terms: is a secondary hyperparathyroidism; is a kidney disease
